L-serine biosynthesis in Helicobacter hepaticus ATCC 51449

Class: Amino-acid biosynthesis. Proteins placed by automatic annotation (unreviewed entries).

Sub-pathway: L-serine from 3-phospho-D-glycerate
Step 1 of 3: phosphoglycerate dehydrogenase (EC 1.1.1.95); 2-oxoglutarate reductase (EC 1.1.1.399). Genes: serA (HH_0135, Q7VJV8)
  (2R)-3-phosphoglycerate + NAD(+) = 3-phosphooxypyruvate + NADH + H(+) [RHEA:12641]
  (R)-2-hydroxyglutarate + NAD(+) = 2-oxoglutarate + NADH + H(+) [RHEA:49612]
